TRNA-queuosine biosynthesis in Faecalicatena orotica

Class: tRNA modification. Proteins placed by automatic annotation (unreviewed entries).

Member: tRNA-guanosine(34) preQ1 transglycosylase (EC 2.4.2.29). Genes: tgt (A8806_103219, A0A2Y9BBU9)
  7-aminomethyl-7-carbaguanine + guanosine(34) in tRNA = 7-aminomethyl-7-carbaguanosine(34) in tRNA + guanine [RHEA:24104]
Member: S-adenosylmethionine:tRNA ribosyltransferase-isomerase (EC 2.4.99.17). Genes: queA (A8806_109202, A0A2Y9BH56)
  7-aminomethyl-7-carbaguanosine(34) in tRNA + S-adenosyl-L-methionine = epoxyqueuosine(34) in tRNA + adenine + L-methionine + 2 H(+) [RHEA:32155]
Member: epoxyqueuosine reductase (EC 1.17.99.6). Genes: queH (A8806_109181, A0A2Y9BFJ8)
  epoxyqueuosine(34) in tRNA + AH2 = queuosine(34) in tRNA + A + H2O [RHEA:32159]
